Starch and sucrose metabolism in Blautia wexlerae ERR1022377
Subsystem of AGORA2 Blautia wexlerae ERR1022377, a genome-scale metabolic model of Blautia wexlerae ERR1022377, version 2.01. It holds 19 reactions and 21 genes.

- cellobiose + Water => 2 D-glucose in the cytosol. 1,4-beta-D-Glucan glucohydrolase (EC 3.2.1.21), encoded by ERR1022377.contigs.RAST.CDS.39 or ERR1022377.contigs.RAST.CDS.1761 or ERR1022377.contigs.RAST.CDS.2576 or ERR1022377.contigs.RAST.CDS.1644 or ERR1022377.contigs.RAST.CDS.3303 or ERR1022377.contigs.RAST.CDS.3304. MetaNetX MNXR6106.
- Water + alpha-Methyl-D-glucoside <=> D-glucose + methanol in the cytosol. beta-glucosidase (methyl-alpha-D-glucoside) (EC 3.2.1.21), encoded by ERR1022377.contigs.RAST.CDS.1644 or ERR1022377.contigs.RAST.CDS.3303 or ERR1022377.contigs.RAST.CDS.1761 or ERR1022377.contigs.RAST.CDS.39 or ERR1022377.contigs.RAST.CDS.2576 or ERR1022377.contigs.RAST.CDS.3304. MetaNetX MNXR94312.
- Water + beta-Methylglucoside <=> D-glucose + methanol in the cytosol. beta-glucosidase (EC 3.2.1.21), encoded by ERR1022377.contigs.RAST.CDS.3303 or ERR1022377.contigs.RAST.CDS.1644 or ERR1022377.contigs.RAST.CDS.2576 or ERR1022377.contigs.RAST.CDS.39 or ERR1022377.contigs.RAST.CDS.1761 or ERR1022377.contigs.RAST.CDS.3304. MetaNetX MNXR94313.
- Dextrin + 5 Water => 6 D-glucose in the cytosol. Maltodextrin glucosidase (dextrin) (EC 3.2.1.20), encoded by ERR1022377.contigs.RAST.CDS.2618. MetaNetX MNXR94314.
- Water + Sucrose 6-phosphate => D-Fructose + D-Glucose 6-phosphate in the cytosol. beta-fructofuranosidase (EC 3.2.1.26), encoded by ERR1022377.contigs.RAST.CDS.1092 or ERR1022377.contigs.RAST.CDS.999 or ERR1022377.contigs.RAST.CDS.1168 or ERR1022377.contigs.RAST.CDS.1002 or ERR1022377.contigs.RAST.CDS.803. MetaNetX MNXR82862.
- ADP alpha-D-glucoside(2-) => ADP + Glycogen + proton in the cytosol. glycogen synthase (ADPGlc) (EC 2.4.1.21), encoded by ERR1022377.contigs.RAST.CDS.2836 or ERR1022377.contigs.RAST.CDS.300. MetaNetX MNXR80378.
- Glycogen + hydrogenphosphate => D-Glucose 1-phosphate in the cytosol. glycogen phosphorylase, encoded by ERR1022377.contigs.RAST.CDS.2642 or ERR1022377.contigs.RAST.CDS.1468. MetaNetX MNXR93939.
- Water + Isomaltose, Brachiose => 2 D-glucose in the cytosol. Isomaltose 6-alpha-D-glucanohydrolase (EC 3.2.1.10), encoded by ERR1022377.contigs.RAST.CDS.2618. MetaNetX MNXR93734.
- Water + alpha,alpha-Trehalose 6-phosphate => D-Glucose 6-phosphate + D-glucose in the cytosol. trehalose-6-phosphate hydrolase (EC 3.2.1.93), encoded by ERR1022377.contigs.RAST.CDS.2281. MetaNetX MNXR93690.
- Maltose + maltotriose => D-glucose + Maltotetraose in the cytosol. Amylomaltase (maltotriose) (EC 2.4.1.25), encoded by ERR1022377.contigs.RAST.CDS.2124 or ERR1022377.contigs.RAST.CDS.2284. MetaNetX MNXR94163.
- Maltose + Maltotetraose => D-glucose + maltopentaose in the cytosol. Amylomaltase (maltotetraose) (EC 2.4.1.25), encoded by ERR1022377.contigs.RAST.CDS.2124 or ERR1022377.contigs.RAST.CDS.2284. MetaNetX MNXR94164.
- Maltose + maltopentaose => D-glucose + Maltohexaose in the cytosol. Amylomaltase (maltopentaose) (EC 2.4.1.25), encoded by ERR1022377.contigs.RAST.CDS.2284 or ERR1022377.contigs.RAST.CDS.2124. MetaNetX MNXR94165.
- Maltose + Maltohexaose => D-glucose + maltoheptaose in the cytosol. Amylomaltase (maltohexaose) (EC 2.4.1.25), encoded by ERR1022377.contigs.RAST.CDS.2124 or ERR1022377.contigs.RAST.CDS.2284. MetaNetX MNXR94166.
- Water + maltoheptaose => D-glucose + Maltohexaose in the cytosol. Maltodextrin glucosidase (maltoheptaose) (EC 3.2.1.1), encoded by ERR1022377.contigs.RAST.CDS.2618. MetaNetX MNXR94230.
- Water + Maltohexaose => D-glucose + maltopentaose in the cytosol. Maltodextrin glucosidase (maltohexaose) (EC 3.2.1.1), encoded by ERR1022377.contigs.RAST.CDS.2618. MetaNetX MNXR94229.
- Water + maltopentaose => D-glucose + Maltotetraose in the cytosol. Maltodextrin glucosidase (maltopentaose) (EC 3.2.1.1), encoded by ERR1022377.contigs.RAST.CDS.2618. MetaNetX MNXR93798.
- Water + Maltotetraose => D-glucose + maltotriose in the cytosol. Maltodextrin glucosidase (maltotetraose) (EC 3.2.1.1), encoded by ERR1022377.contigs.RAST.CDS.2618. MetaNetX MNXR94228.
- Water + maltotriose => D-glucose + Maltose in the cytosol. Maltodextrin Glucosidase (Maltotriose) (EC 3.2.1.20), encoded by ERR1022377.contigs.RAST.CDS.2618. MetaNetX MNXR101619.
- Water + Maltose => 2 D-glucose in the cytosol. Alpha-Glucosidase (EC 3.2.1.20), encoded by ERR1022377.contigs.RAST.CDS.2618 or ERR1022377.contigs.RAST.CDS.3179 or ERR1022377.contigs.RAST.CDS.2358. KEGG R00028; MetaNetX MNXR101350.

Genes: ERR1022377.contigs.RAST.CDS.2124, ERR1022377.contigs.RAST.CDS.2284, ERR1022377.contigs.RAST.CDS.39, ERR1022377.contigs.RAST.CDS.1761, ERR1022377.contigs.RAST.CDS.2576, ERR1022377.contigs.RAST.CDS.1644, ERR1022377.contigs.RAST.CDS.3303, ERR1022377.contigs.RAST.CDS.3304, ERR1022377.contigs.RAST.CDS.2618, ERR1022377.contigs.RAST.CDS.1092, ERR1022377.contigs.RAST.CDS.999, ERR1022377.contigs.RAST.CDS.1168, ERR1022377.contigs.RAST.CDS.1002, ERR1022377.contigs.RAST.CDS.803, ERR1022377.contigs.RAST.CDS.2642, ERR1022377.contigs.RAST.CDS.1468, ERR1022377.contigs.RAST.CDS.2836, ERR1022377.contigs.RAST.CDS.300, ERR1022377.contigs.RAST.CDS.3179, ERR1022377.contigs.RAST.CDS.2358, ERR1022377.contigs.RAST.CDS.2281